Organism: Triticum urartu

Inferred computationally, by protein orthology, from the curated rice pathway; names of forms and residue numbers follow that pathway's proteins.

Steps (the source gives no order):

(1) IMP dehydrogenase
H2O + NAD+ [plastid stroma] + IMP [plastid stroma] -> NADH [plastid stroma] + XMP [plastid stroma]
Catalysed by: CBS domain containing protein [plastid], IMP dehydrogenase activity (EC 1.1.1.205)
Where:
  XMP = 5'-xanthylate(2-)
  CBS domain containing protein = any of TuG1812G0200004095.01, LOC125508412, LOC125550953

(2) IMP dehydrogenase
H2O + NAD+ [peroxisomal matrix] + IMP [peroxisomal matrix] -> NADH [peroxisomal matrix] + XMP [peroxisomal matrix]
Catalysed by: LOC125510797 [peroxisomal matrix], IMP dehydrogenase activity (EC 1.1.1.205)

(3) Xanthine dehydrogenase
H2O + NAD+ [cytosol] + xanthine [cytosol] -> H+ [cytosol] + NADH [cytosol] + urate [cytosol]
Catalysed by: Homologues of xanthine dehydrogenase [cytosol], xanthine dehydrogenase activity (EC 1.17.1.4)
Where:
  xanthine = 9H-xanthine
  urate = 7,9-dihydro-1H-purine-2,6,8(3H)-trione
  Homologues of xanthine dehydrogenase = any of LOC125510511, TuG1812G0100002225.01

(4) Hydroxyisourate hydrolase
H2O + 5-hydroxyisouric acid [peroxisomal matrix] -> 5-hydroxy-2-oxo-4-ureido-2,5-dihydro-1H imidazole-5-carboxylate [peroxisomal matrix]
Catalysed by: LOC125552046 [peroxisomal matrix], hydroxyisourate hydrolase activity (EC 3.5.2.17)

Genes (7): LOC125508412, LOC125510511, LOC125510797, LOC125550953, LOC125552046, TuG1812G0100002225.01, TuG1812G0200004095.01

Pathway: Ureide biosynthesis
Plant Reactome R-TUR-1119407; GO: ureide biosynthetic process (GO:0010137)

Part of: Nucleotide metabolism